External stimuli response
Physcomitrium patens, MapMan bin assignment (MapMan store resource 542)

Identifier: 26
Child terms with annotated genes: External stimuli response > light (59); External stimuli response > symbiont (32); External stimuli response > virus (8); External stimuli response > multi-stress (5); External stimuli response > gravity (5); External stimuli response > temperature (29); External stimuli response > drought (6); External stimuli response > salinity (9); External stimuli response > toxic compounds (7); External stimuli response > pathogen (41)

External stimuli response > light (59):
pp3c10_16180v3.1, pp3c10_2230v3.1, pp3c11_15840v3.1, pp3c11_17710v3.1, pp3c12_13390v3.1, pp3c12_6520v3.1, pp3c12_9240v3.1, pp3c13_10500v3.1, pp3c13_21340v3.1, pp3c14_10390v3.1, pp3c14_24020v3.1, pp3c14_24040v3.1, pp3c14_24070v3.1, pp3c15_8610v3.1, pp3c16_18760v3.1, pp3c16_19410v3.1, pp3c16_20280v3.1, pp3c16_7710v3.1, pp3c17_1070v3.1, pp3c17_23070v3.1, pp3c18_1980v3.1, pp3c19_10230v3.1, pp3c1_13190v3.1, pp3c1_22300v3.1, pp3c1_23790v3.1,
pp3c1_24850v3.1, pp3c1_33270v3.1, pp3c20_590v3.1, pp3c21_21410v3.1, pp3c21_7810v3.1, pp3c25_14670v3.1, pp3c25_2610v3.1, pp3c27_400v3.1, pp3c27_7830v3.1, pp3c2_10380v3.1, pp3c2_13250v3.1, pp3c2_15860v3.1, pp3c2_24290v3.1, pp3c2_2660v3.1, pp3c2_620v3.1, pp3c2_8960v3.1, pp3c3_10730v3.1, pp3c3_10731v3.1, pp3c3_15300v3.1, pp3c3_16700v3.1, pp3c3_19160v3.1, pp3c3_23790v3.1, pp3c4_15350v3.1, pp3c4_3650v3.1, pp3c5_18850v3.1,
pp3c5_26150v3.1, pp3c6_5030v3.1, pp3c6_9520v3.1, pp3c7_11360v3.1, pp3c7_12190v3.1, pp3c7_14320v3.1, pp3c7_20480v3.1, pp3c7_20520v3.1, pp3c9_5440v3.1

External stimuli response > symbiont (32):
pp3c24_1450v3.1, pp3c15_9180v3.1, pp3c17_4370v3.1, pp3c5_1710v3.1, pp3c1_6050v3.1, pp3c22_6360v3.1, pp3c23_22500v3.1, pp3c21_15330v3.1, pp3c19_20600v3.1, pp3c7_26350v3.1, pp3c18_15010v3.1, pp3c5_8580v3.1, pp3c17_4375v3.1, pp3c12_2070v3.1, pp3c1_15680v3.1, pp3c9_14600v3.1, pp3c10_23790v3.1, pp3c22_6370v3.1, pp3c21_15300v3.1, pp3c25_1760v3.1, pp3c6_14880v3.1, pp3c16_15760v3.1, pp3c22_11160v3.1, pp3c19_20580v3.1, pp3c19_2720v3.1,
pp3c19_2670v3.1, pp3c6_21060v3.1, pp3c17_14700v3.1, pp3c6_5010v3.1, pp3c2_9730v3.1, pp3c10_22510v3.1, pp3c2_20930v3.1

External stimuli response > virus (8):
pp3c12_13780v3.1, pp3c5_11090v3.1, pp3c1_42710v3.1, pp3c12_12950v3.1, pp3c6_23830v3.1, pp3c2_8490v3.1, pp3c1_42740v3.1, pp3c26_13440v3.1

External stimuli response > multi-stress (5):
pp3c26_2060v3.1, pp3c10_6760v3.1, pp3c4_22190v3.1, pp3c2_17540v3.1, pp3c24_14170v3.1

External stimuli response > gravity (5):
pp3c11_11990v3.1, pp3c1_16600v3.1, pp3c3_4950v3.1, pp3c7_12990v3.1, pp3c7_24880v3.1

External stimuli response > temperature (29):
- pp3c10_12300v3.1
- pp3c16_18760v3.1
- pp3c1_32480v3.1
- pp3c7_7720v3.1
- pp3c4_10780v3.1
- pp3c24_9060v3.1
- pp3c1_20960v3.1
- pp3c7_24190v3.1
- pp3c27_7830v3.1
- pp3c8_12320v3.1
- pp3c5_7880v3.2
- pp3c21_3370v3.1
- pp3s42_340v3.1
- pp3c2_9580v3.1
- pp3c6_23240v3.1
- pp3c19_4790v3.1
- pp3c25_2610v3.1
- pp3c16_6180v3.1
- pp3s42_344v3.1
- pp3c4_15350v3.1
- pp3c4_15760v3.1
- pp3c5_6070v3.1
- pp3c3_23790v3.1
- pp3c5_7920v3.1
- pp3c2_16410v3.1
- pp3c10_4280v3.1
- pp3c11_1950v3.1
- pp3c3_26950v3.1
- pp3c12_9240v3.1

External stimuli response > drought (6):
- pp3c14_1540v3.1
- pp3c3_8190v3.1
- pp3c17_13031v3.1
- pp3c17_13030v3.1
- pp3c1_39750v3.1
- pp3c2_19400v3.1

External stimuli response > salinity (9):
pp3c11_8570v3.1 pp3c12_210v3.1 pp3c15_1210v3.1 pp3c16_14280v3.1 pp3c19_8310v3.1 pp3c1_36780v3.1 pp3c22_7230v3.1 pp3c22_9570v3.1 pp3c7_20600v3.1

External stimuli response > toxic compounds (7):
pp3c15_19920v3.1 pp3c12_12140v3.1 pp3c1_27510v3.1 pp3c4_10530v3.1 pp3c14_10090v3.1 pp3c4_26900v3.1 pp3c10_15380v3.1

External stimuli response > pathogen (41):
pp3c10_12760v3.1 pp3c10_2870v3.1 pp3c11_21890v3.1 pp3c11_6330v3.1 pp3c12_23570v3.1 pp3c14_10540v3.1 pp3c14_19810v3.1 pp3c14_4880v3.1 pp3c15_11920v3.1 pp3c15_7880v3.1 pp3c17_15050v3.1 pp3c18_21010v3.1 pp3c1_13030v3.1 pp3c1_21760v3.1 pp3c1_23970v3.1 pp3c1_28930v3.1 pp3c1_3280v3.1 pp3c20_8180v3.1 pp3c21_2960v3.1 pp3c22_7510v3.1 pp3c23_15650v3.1 pp3c26_3790v3.1 pp3c26_5010v3.1 pp3c27_2280v3.1 pp3c2_10180v3.1
pp3c2_16080v3.1 pp3c2_19520v3.1 pp3c2_24670v3.1 pp3c3_14110v3.1 pp3c3_36680v3.1 pp3c4_23140v3.1 pp3c5_17270v3.1 pp3c5_4120v3.1 pp3c6_11160v3.1 pp3c6_13490v3.1 pp3c6_15470v3.1 pp3c7_25560v3.1 pp3c7_3950v3.1 pp3c8_3330v3.1 pp3c9_3640v3.1 pp3s46_180v3.1
